(S)-3-hydroxy-3-methylglutaryl-CoA degradation in Campylorhamphus procurvoides

Class: Metabolic intermediate metabolism. Proteins placed by automatic annotation (unreviewed entries).

Sub-pathway: acetoacetate from (S)-3-hydroxy-3-methylglutaryl-CoA
Step 1 of 1: hydroxymethylglutaryl-CoA lyase (EC 4.1.3.4). Genes: Hmgcl (CAMPRO_R02665, A0A851MK04), Hmgcll1 (CAMPRO_R14135, A0A851N0K0)
  (3S)-3-hydroxy-3-methylglutaryl-CoA = acetoacetate + acetyl-CoA [RHEA:24404]
